MapMan bin: Chromatin organisation > post-translational histone modification > PRC1 bifunctional histone ubiquitination and methylation reader complex > associated factors > regulatory protein (VAL)
Species: Beta vulgaris subsp. vulgaris
Database: MapMan bin assignment (MapMan store resource 534)
Identifier: 12.3.4.2.3
Parent bin: Chromatin organisation > post-translational histone modification > PRC1 bifunctional histone ubiquitination and methylation reader complex > associated factors

Genes assigned to this bin (3):
- bv7_157000_dced
- bv8_199800_dheu
- bv7_175800_ycqe
